AGORA2 Bacteroides uniformis ERR2230160: Glutamate metabolism
Organism: Bacteroides uniformis ERR2230160
7 reactions and 11 genes.

reaction | equation | compartment | EC | gene rule | PMID
glutamate racemase | D-Glutamate ⇌ L-glutamate | cytosol | 5.1.1.3 | ERR2230160.contigs.RAST.CDS.1163 | -
Glutamine Synthetase | ATP + L-glutamate + Ammonium → ADP + L-glutamine + H+ + phosphate | cytosol | 6.3.1.2 | (ERR2230160.contigs.RAST.CDS.3665 or ERR2230160.contigs.RAST.CDS.768) or ERR2230160.contigs.RAST.CDS.1882 | -
glutaminase | L-glutamine + H2O → L-glutamate + Ammonium | cytosol | 1.4.1.13, 1.4.7.1, 3.5.1.2, 3.5.1.38, 4.3.3.6, 6.3.4.2, 6.3.5.2, 6.3.5.4, 6.3.5.5 | ERR2230160.contigs.RAST.CDS.2046 or ERR2230160.contigs.RAST.CDS.2973 | -
Glutamate Decarboxylase | L-glutamate + H+ → 4-Aminobutanoate + CO2 | cytosol | 4.1.1.15 | ERR2230160.contigs.RAST.CDS.2047 | -
glutamate dehydrogenase (NAD) | L-glutamate + H2O + NAD+ → 2-Oxoglutarate + H+ + NADH + Ammonium | cytosol | 1.4.1.4 | ERR2230160.contigs.RAST.CDS.3628 or ERR2230160.contigs.RAST.CDS.3609 | -
glutamate dehydrogenase (NADP) | L-glutamate + H2O + NADP+ ⇌ 2-Oxoglutarate + H+ + NADPH + Ammonium | cytosol | 1.4.1.4 | ERR2230160.contigs.RAST.CDS.3628 | -
L-Glutamate:NADP+ oxidoreductase (transaminating) | 2 L-glutamate + NADP+ ⇌ 2-Oxoglutarate + L-glutamine + H+ + NADPH | cytosol | 1.4.1.13 | ERR2230160.contigs.RAST.CDS.4263 and ERR2230160.contigs.RAST.CDS.4262 | -